Galactose metabolism in Botryotinia fuckeliana (strain B05.10)
Subsystem of Path2Models BMID000000141780, a genome-scale metabolic model of Botryotinia fuckeliana (strain B05.10). It holds 27 reactions and 20 genes.
The model assigns no subsystems; reactions are grouped by the KEGG pathway of their KEGG reaction, so a group may be only a fragment of its pathway. Arrows are two-way because the pipeline did not curate directions.

1. alpha-D-Glucose 1-phosphate 1,6-phosphomutase (MNXR34277_i), EC 5.4.2.10, 5.4.2.2, 5.4.2.5, 5.4.2.6, 5.4.2.8
   alpha-D-glucose 6-phosphate(2-) <-> alpha-D-glucose 1-phosphate(2-)  (intracellular)
   Genes: BCIN_11g02490 [BC1G_04759]
   KEGG R00959

2. UTP:alpha-D-glucose-1-phosphate uridylyltransferase (MNXR37123_i), EC 2.7.7.9
   H(+) + diphosphate(3-) + UDP-D-glucose(2-) <-> H(+) + UTP (3-) + alpha-D-glucose 1-phosphate(2-)  (intracellular)
   Genes: Bcugp1 [BC1G_10557]
   KEGG R00289

3. UDP-glucose:alpha-D-galactose-1-phosphate uridylyltransferase (MNXR56013_i), EC 2.7.7.12
   alpha-D-galactose 1-phosphate(2-) + UDP-D-glucose(2-) <-> alpha-D-glucose 1-phosphate(2-) + UDP-alpha-D-galactose  (intracellular)
   Genes: Bcgal7 [BC1G_11585]
   KEGG R00955

4. UDP-glucose 4-epimerase (MNXR55998_i), EC 5.1.3.2
   UDP-D-glucose(2-) <-> UDP-alpha-D-galactose  (intracellular)
   Genes: BCIN_01g05750 [BC1G_00445] or Bcgal10 [BC1G_11467]
   KEGG R00291

5. UTP:alpha-D-galactose-1-phosphate uridylyltransferase (MNXR55540_i), EC 2.7.7.10
   H(+) + diphosphate(3-) + UDP-alpha-D-galactose <-> H(+) + UTP (3-) + alpha-D-galactose 1-phosphate(2-)  (intracellular)
   Genes: Bcgal7 [BC1G_11585]
   KEGG R00502

6. ATP:D-galactose 1-phosphotransferase (MNXR32659_i), EC 2.7.1.6
   H(+) + alpha-D-galactose 1-phosphate(2-) + ADP <-> ATP + D-galactopyranose  (intracellular)
   Genes: BCIN_11g03020 [BC1G_04827]
   KEGG R01092

7. R03634 (MNXR35877_i), EC 3.2.1.22
   raffinose + D-galactopyranose <-> stachyose + H2O  (intracellular)
   Genes: BCIN_01g08110 [BC1G_00111] or BCIN_02g01640 [BC1G_02591] or BCIN_03g02710 [BC1G_06546]
   KEGG R03634, R06152

8. Stachyose fructohydrolase (MNXR59507_i), EC 3.2.1.26
   stachyose + H2O <-> beta-D-fructofuranose + manninotriose  (intracellular)
   Genes: BCIN_10g05710 [BC1G_10247]
   KEGG R03635, R06101

9. R05549 (MNXR59878_i), EC 3.2.1.22
   melibiose + D-galactopyranose <-> manninotriose + H2O  (intracellular)
   Genes: BCIN_01g08110 [BC1G_00111] or BCIN_02g01640 [BC1G_02591] or BCIN_03g02710 [BC1G_06546]
   KEGG R05549, R06096

10. sucrose glucohydrolase (MNXR55928_i), EC 3.2.1.10, 3.2.1.20, 3.2.1.26, 3.2.1.48
   sucrose + H2O <-> beta-D-fructofuranose + D-glucopyranose  (intracellular)
   Genes: BCIN_14g00650 [BC1G_11115] or BCIN_11g06440 [BC1G_12859]
   KEGG R00801, R06087

11. Raffinose fructohydrolase (MNXR55876_i), EC 3.2.1.26
   H2O + raffinose <-> melibiose + beta-D-fructofuranose  (intracellular)
   Genes: BCIN_10g05710 [BC1G_10247]
   KEGG R02410, R06100

12. melibiose galactohydrolase (MNXR31035_i), EC 3.2.1.20, 3.2.1.22
   melibiose + H2O <-> D-glucopyranose + D-galactopyranose  (intracellular)
   Genes: BCIN_01g08110 [BC1G_00111] or BCIN_02g01640 [BC1G_02591] or BCIN_03g02710 [BC1G_06546]
   KEGG R01101, R06091

13. Raffinose galactohydrolase (MNXR32322_i), EC 3.2.1.22
   H2O + raffinose <-> sucrose + D-galactopyranose  (intracellular)
   Genes: BCIN_01g08110 [BC1G_00111] or BCIN_02g01640 [BC1G_02591] or BCIN_03g02710 [BC1G_06546]
   KEGG R01103, R06070

14. Galactosylglycerol galactohydrolase (MNXR31560_i), EC 3.2.1.22
   H2O + 3-beta-D-galactosyl-sn-glycerol <-> alditol + D-galactopyranose  (intracellular)
   Genes: BCIN_01g08110 [BC1G_00111] or BCIN_02g01640 [BC1G_02591] or BCIN_03g02710 [BC1G_06546]
   KEGG R01104

15. Epimelibiose galactohydrolase (MNXR31168_i), EC 3.2.1.22
   H2O + Epimelibiose <-> D-mannopyranose + D-galactopyranose  (intracellular)
   Genes: BCIN_01g08110 [BC1G_00111] or BCIN_02g01640 [BC1G_02591] or BCIN_03g02710 [BC1G_06546]
   KEGG R01329, R06142

16. Melibiitol galactohydrolase (MNXR55703_i), EC 3.2.1.22
   H2O + 1-O-β-D-glucopyranosyl-D-mannitol <-> D-glucitol + D-galactopyranose  (intracellular)
   Genes: BCIN_01g08110 [BC1G_00111] or BCIN_02g01640 [BC1G_02591] or BCIN_03g02710 [BC1G_06546]
   KEGG R02926

17. 3-O-alpha-D-Galactosyl-1D-myo-inositol galactohydrolase (MNXR31508_i), EC 3.2.1.22
   H2O + alpha-D-galactosyl-(1->3)-1D-myo-inositol <-> myo-inositol + D-galactopyranose  (intracellular)
   Genes: BCIN_01g08110 [BC1G_00111] or BCIN_02g01640 [BC1G_02591] or BCIN_03g02710 [BC1G_06546]
   KEGG R01194, R06093

18. Lactose galactohydrolase (MNXR35625_i), EC 3.2.1.108, 3.2.1.23
   H2O + lactose <-> D-galactopyranose + alpha-D-glucose  (intracellular)
   Genes: BCIN_02g08960 [BC1G_06897]
   KEGG R01678, R06098

19. ATP:alpha-D-glucose 6-phosphotransferase (MNXR14890_i), EC 2.7.1.1, 2.7.1.2
   H(+) + alpha-D-glucose 6-phosphate(2-) + ADP <-> ATP + alpha-D-glucose  (intracellular)
   Genes: BCIN_01g09990 [BC1G_05322] or Bchxk [BC1G_12086] or Bcglk [BC1G_12178]
   KEGG R01786

20. alpha-D-Glucose 6-phosphate phosphohydrolase (MNXR14892_i), EC 3.1.3.9
   H2O + alpha-D-glucose 6-phosphate(2-) <-> phosphate + alpha-D-glucose  (intracellular)
   Genes: BCIN_01g09990 [BC1G_05322] or Bchxk [BC1G_12086] or Bcglk [BC1G_12178]
   KEGG R01788

21. Galactan galactohydrolase (MNXR59222_i), EC 3.2.1.23
   H2O + galactan <-> galactan + D-galactopyranose  (intracellular)
   Genes: BCIN_02g08960 [BC1G_06897]
   KEGG R01105, R06202

22. D-Galactose:oxygen 6-oxidoreductase (MNXR35564_i), EC 1.1.3.9
   H2O + dioxygen + D-galactopyranose <-> H(+) + D-galactonate + hydrogen peroxide  (intracellular)
   Genes: Bcgox1 [BC1G_06375] or BCIN_09g04410 [BC1G_12145]
   KEGG R01098

23. D-Galactonate hydro-lyase (MNXR2500_i), EC 4.2.1.6
   D-galactonate <-> 2-dehydro-3-deoxy-D-galactonate + H2O  (intracellular)
   Genes: BCIN_03g00220 [BC1G_12513]
   KEGG R03033

24. UTP:D-Tagatose 6-phosphate 1-phosphotransferase (MNXR59464_i), EC 2.7.1.11
   2 H(+) + D-tagatose 1,6-bisphosphate + UDP <-> UTP (3-) + D-tagatofuranose 6-phosphate(2-)  (intracellular)
   Genes: BCIN_08g06300 [BC1G_10994]
   KEGG R03238

25. ATP:D-tagatose-6-phosphate 1-phosphotransferase (MNXR4173_i), EC 2.7.1.11, 2.7.1.144, 2.7.1.145, 2.7.1.56
   H(+) + D-tagatose 1,6-bisphosphate + ADP <-> ATP + D-tagatofuranose 6-phosphate(2-)  (intracellular)
   Genes: BCIN_08g06300 [BC1G_10994]
   KEGG R03236

26. CTP:D-Tagatose 6-phosphate 1-phosphotransferase (MNXR59463_i), EC 2.7.1.11
   2 H(+) + D-tagatose 1,6-bisphosphate + CDP <-> CTP(3-) + D-tagatofuranose 6-phosphate(2-)  (intracellular)
   Genes: BCIN_08g06300 [BC1G_10994]
   KEGG R03237

27. ITP:D-Tagatose 6-phosphate 1-phosphotransferase (MNXR59465_i), EC 2.7.1.11
   2 H(+) + D-tagatose 1,6-bisphosphate + IDP <-> ITP(3-) + D-tagatofuranose 6-phosphate(2-)  (intracellular)
   Genes: BCIN_08g06300 [BC1G_10994]
   KEGG R03239